Lipid metabolism > fatty acid biosynthesis > endoplasmic reticulum-localized fatty acid elongase (FAE) system > fatty acid elongation complex > 3-hydroxyacyl-CoA dehydratase (HCD)
Solanum lycopersicum, MapMan bin assignment (PLAZA 5.0)

Identifier: 5.1.6.1.2
Parent bin: Lipid metabolism > fatty acid biosynthesis > endoplasmic reticulum-localized fatty acid elongase (FAE) system > fatty acid elongation complex

Genes assigned to this bin (1):
- LOC101245050 (very-long-chain (3R)-3-hydroxyacyl-CoA dehydratase PASTICCINO 2)
